Organism: Setaria viridis
Source: MapMan bin assignment (PLAZA 5.0)

Lipid transporter (2):
LOC117856471, LOC140223086

Phosphate transporter (1):
- LOC117858355 (inorganic phosphate transporter 1-11)

MapMan bin: External stimuli response > symbiont > solute transport
Identifier: 26.10.4
Parent bin: External stimuli response > symbiont
Child terms with annotated genes: External stimuli response > symbiont > solute transport > lipid transporter (STR) (2); External stimuli response > symbiont > solute transport > phosphate transporter (PT4) (1)
